Organism: Eucalyptus grandis
Source: MapMan bin assignment (PLAZA 5.0)

Genes assigned to this bin (1):
- LOC104435370 ((R)-specific enoyl-CoA hydratase)

MapMan bin: Lipid metabolism > fatty acid biosynthesis > mitochondrial fatty acid synthase (mtFAS) system > hydroxyacyl-ACP dehydratase (mtHD)
Identifier: 5.1.5.6
Parent bin: Lipid metabolism > fatty acid biosynthesis > mitochondrial fatty acid synthase (mtFAS) system
